DNAH7: predicted functional interactions
Reactome functional interaction network. Organism: Homo sapiens.

- DNAH7 has a predicted functional interaction (classifier score) with DNAH1 (0.90), DNAH10 (0.92), DNAH11 (0.92), DYNC1I2 (0.89).